MapMan bin: Protein modification > phosphorylation > protein serine/threonine phosphatase superfamily > PPP Fe-Zn-dependent phosphatase families > PP2A-class  phosphatase complexes > scaffold component A
Species: Chenopodium quinoa
Database: MapMan bin assignment (PLAZA 5.0)
Identifier: 18.4.25.1.2.1
Parent bin: Protein modification > phosphorylation > protein serine/threonine phosphatase superfamily > PPP Fe-Zn-dependent phosphatase families > PP2A-class  phosphatase complexes

Genes assigned to this bin (7):
LOC110687748, LOC110691244, LOC110719684, LOC110685602, AUR62025854, LOC110683283, AUR62029855
